5-methoxycarbonylmethyl-2-thiouridine-tRNA biosynthesis in Leucocoprinus leucothites

Class: tRNA modification. Proteins placed by automatic annotation (unreviewed entries).

Member: tRNA carboxymethyluridine synthase (EC 2.3.1.311). Genes: D9756_011407 (A0A8H5CNL2), D9756_010185 (A0A8H5CV74)
  uridine(34) in tRNA + acetyl-CoA + S-adenosyl-L-methionine + H2O = 5-(carboxymethyl)uridine(34) in tRNA + 5'-deoxyadenosine + L-methionine + CoA + 2 H(+) [RHEA:61020]
Other members. Genes: D9756_010825 (A0A8H5CT11), URM1 (D9756_009785, A0A8H5CYB6), D9756_005531 (A0A8H5D7H4), D9756_003932 (A0A8H5D8Z7), D9756_003805 (A0A8H5D9W7), NCS2 (D9756_003426, A0A8H5G6C8), D9756_000686 (A0A8H5GF04), UBA4 (D9756_003202, A0A8H5LJU3)
